Propanoate metabolism in unclassified Prevotella (metagenomic species pangenome msp_0746)
Subsystem of Gut microbiome atlas model msp_0746, a genome-scale metabolic model of unclassified Prevotella (metagenomic species pangenome msp_0746). It holds 10 reactions.
The model file names no subsystems; reactions are grouped by the subsystem or pathway that their identifiers have in BiGG, VMH, KEGG or MetaCyc, so a group may be only a fragment of its pathway.

1. Propinol adenylate:CoA ligase (AMP-forming) (rxn00675), EC 6.2.1.1, 6.2.1.17
   CoA + Propionyladenylate => AMP + Propionyl-CoA  (cytosol)

2. acetyl-CoA:phosphate acetyltransferase (rxn00670), EC 2.3.1.8
   Phosphate + H+ + Propionyl-CoA <=> CoA + Propionyl phosphate  (cytosol)

3. ATP:acetate phosphotransferase (rxn00985), EC 2.7.2.1, 2.7.2.15
   ADP + Propionyl phosphate => ATP + H+ + Propionate  (cytosol)

4. Propanoyl-CoA:(acceptor) 2,3-oxidoreductase (rxn06691), EC 1.3.99.3
   Propionyl-CoA + Electron-transferring flavoprotein <=> Acrylyl-CoA + Reduced electron-transferring flavoprotein  (cytosol)

5. Lactoyl-CoA hydro-lyase (rxn02123), EC 4.2.1.54
   Lactoyl-CoA <=> H2O + Acrylyl-CoA  (cytosol)

6. 2-oxobutanoate:ferredoxin 2-oxidoreductase (CoA-propanoylating) (rxn14178), EC 1.2.7.1, 1.2.7.2
   CoA + 2-Oxobutyrate + 2 Oxidizedferredoxin <=> CO2 + 2 H+ + Propionyl-CoA + 2 Reducedferredoxin  (cytosol)

7. 2-Hydroxybutyrate:NAD+ oxidoreductase (rxn00741), EC 1.1.1.27
   NADH + H+ + 2-Oxobutyrate => NAD + 2-Hydroxybutyrate  (cytosol)

8. Propanoate:CoA ligase (AMP-forming) (rxn00986), EC 6.2.1.1, 6.2.1.17
   PPi + Propionyladenylate => ATP + H+ + Propionate  (cytosol)

9. Propane-1,2-diol:NAD+ oxidoreductase (rxn01615), EC 1.1.1.77
   NADH + H+ + L-Lactaldehyde => NAD + 1,2-Propanediol  (cytosol)

10. Acetyl-CoA:formate C-acetyltransferase (rxn04794), EC 2.3.1.54
   CoA + 2-Oxobutyrate => Formate + Propionyl-CoA  (cytosol)